3,4-dihydroxybenzoate biosynthesis in Talaromyces rugulosus

Class: Aromatic compound metabolism. Proteins placed by automatic annotation (unreviewed entries).

Sub-pathway: 3,4-dihydroxybenzoate from 3-dehydroquinate
Step 1 of 2: 3-dehydroquinate dehydratase (EC 4.2.1.10). Genes: qutE (TRUGW13939_02951, A0A7H8QPM1), qutE (TRUGW13939_04912, A0A7H8QUN8)
  3-dehydroquinate = 3-dehydroshikimate + H2O [RHEA:21096]
